# Novobiocin biosynthesis - Bdellovibrio reynosensis
KEGG pathway brey00401
Organism: Bdellovibrio reynosensis (Prokaryotes > Bacteria > Bdellovibrionota > Bdellovibrio)
Projected from a reference pathway through KEGG orthologs, so not all of it need apply to this organism.
Class: Metabolism > Biosynthesis of other secondary metabolites

## Reactions
L-Tyrosine <=> 3-(4-Hydroxyphenyl)pyruvate. L-Tyrosine + 2-Oxoglutarate <=> 3-(4-Hydroxyphenyl)pyruvate + L-Glutamate (R00734, EC 2.6.1.1, 2.6.1.9). Catalysed by aspartate aminotransferase: MNR06_09110; histidinol-phosphate aminotransferase: hisC (MNR06_07435).

## Compounds on the reference map, across all species
L-Tyrosine; L-Proline; Prephenate; 3-(4-Hydroxyphenyl)pyruvate; Coumermycin A1; Novobiocin; Clorobiocin; 3-Dimethylallyl-4-hydroxyphenylpyruvate; 3-Dimethylallyl-4-hydroxymandelic acid; 3-Dimethylallyl-4-hydroxybenzoate; 3-Dimethylallyl-4-hydroxybenzaldehyde; 3-Dimethylallyl-beta-hydroxy-L-tyrosyl-[pcp]; L-Tyrosyl-[pcp]; beta-Hydroxy-L-tyrosyl-[pcp]; beta-Keto-L-tyrosyl-[pcp]; 2-Hydroxy-beta-keto-L-tyrosyl-[pcp]; 3-Amino-4,7-dihydroxycoumarin; 3-Amino-4,7-dihydroxy-8-chlorocoumarin; L-Prolyl-[pcp]; Chlorobiocic acid; Novclobiocin 105; Novclobiocin 104; Novobiocic acid; Demethyldecarbamoylnovobiocin; Decarbamoylnovobiocin; 3-Methylpyrrole-2,4-dicarboxylic acid; Coumermic acid; Coumermycin D; dTDP-5-dimethyl-L-lyxose; Pyrrole-2-carbonyl-[pcp]; 8-Demethylnovobiocic acid; 5-[[(4,7-Dihydroxy-2-oxo-2H-1-benzopyran-3-yl)amino]carbonyl]-4-methyl-1H-pyrrole-3-carboxylate

## Drugs
Coumermycin (USAN)

## Related pathways
Arginine and proline metabolism; Phenylalanine, tyrosine and tryptophan biosynthesis; Polyketide sugar unit biosynthesis
